MapMan bin: Vesicle trafficking > Golgi-ER retrograde trafficking > Coat protein I (COPI) coatomer machinery > coat protein complex > cargo adaptor F-subcomplex > subunit delta
Species: Brassica oleracea
Database: MapMan bin assignment (PLAZA 5.0)
Identifier: 22.2.1.1.4.3
Parent bin: Vesicle trafficking > Golgi-ER retrograde trafficking > Coat protein I (COPI) coatomer machinery > coat protein complex > cargo adaptor F-subcomplex

Genes assigned to this bin (3):
- BolC9t59926H
- BolC3t12792H
- BolC2t06181H
